Cell cycle organisation > cytokinesis > cell-plate formation > phragmoplastin-interacting factor (PHIP1)
Setaria viridis, MapMan bin assignment (PLAZA 5.0)

Identifier: 13.4.2.7
Parent bin: Cell cycle organisation > cytokinesis > cell-plate formation

Genes assigned to this bin (2):
- LOC117838914 (phragmoplastin interacting protein 1)
- LOC117848658 (phragmoplastin interacting protein 1)
